# Multi-process regulation > calcium-dependent signalling

Organism: Zoysia japonica ssp. nagirizaki
Source: MapMan bin assignment (PLAZA 5.0)

Multi-process regulation > calcium-dependent signalling > calcium sensor (CaM) (7):
- Zjn_sc00001.1.g00430.1.sm.mkhc
- Zjn_sc00002.1.g03410.1.sm.mkhc
- Zjn_sc00003.1.g02220.1.sm.mkhc
- Zjn_sc00026.1.g02760.1.sm.mkhc
- Zjn_sc00027.1.g06240.1.sm.mkhc
- Zjn_sc00043.1.g02480.1.sm.mkhc
- Zjn_sc00044.1.g05170.1.am.mkhc

Multi-process regulation > calcium-dependent signalling > calcium sensor (CML) (71):
Zjn_sc00013.1.g04020.1.am.mkhc, Zjn_sc00062.1.g00040.1.am.mk, Zjn_sc00028.1.g03250.1.am.mk, Zjn_sc00001.1.g03500.1.sm.mkhc, Zjn_sc00071.1.g00770.1.sm.mk, Zjn_sc00097.1.g01940.1.sm.mkhc, Zjn_sc00040.1.g00920.1.sm.mk, Zjn_sc00039.1.g03580.1.am.mk, Zjn_sc00078.1.g03270.1.sm.mk, Zjn_sc00049.1.g01600.1.sm.mk, Zjn_sc00004.1.g02510.1.am.mk, Zjn_sc00066.1.g00090.1.sm.mk, Zjn_sc00031.1.g00970.1.sm.mk, Zjn_sc00044.1.g04840.1.am.mk, Zjn_sc00023.1.g01290.1.sm.mkhc, Zjn_sc00002.1.g03410.1.sm.mkhc, Zjn_sc00015.1.g07870.1.am.mkhc, Zjn_sc00070.1.g00250.1.sm.mk, Zjn_sc00002.1.g02330.1.sm.mk, Zjn_sc00013.1.g05520.1.sm.mk, Zjn_sc00008.1.g10620.1.am.mkhc, Zjn_sc00027.1.g00900.1.am.mk, Zjn_sc00015.1.g08060.1.am.mk, Zjn_sc00067.1.g00530.1.am.mk, Zjn_sc00013.1.g08160.1.am.mk,
Zjn_sc00027.1.g06240.1.sm.mkhc, Zjn_sc00016.1.g04380.1.am.mk, Zjn_sc00105.1.g01710.1.sm.mkhc, Zjn_sc00034.1.g00930.1.am.mk, Zjn_sc00075.1.g00570.1.am.mk, Zjn_sc00018.1.g07020.1.am.mk, Zjn_sc00009.1.g00820.1.am.mk, Zjn_sc00009.1.g00790.1.am.mk, Zjn_sc00002.1.g02530.1.sm.mk, Zjn_sc00039.1.g01080.1.am.mk, Zjn_sc00034.1.g01300.1.am.mk, Zjn_sc00009.1.g01080.1.am.mk, Zjn_sc00040.1.g02880.1.am.mk, Zjn_sc00064.1.g00330.1.sm.mk, Zjn_sc00001.1.g00430.1.sm.mkhc, Zjn_sc00026.1.g02760.1.sm.mkhc, Zjn_sc00009.1.g00810.1.sm.mk, Zjn_sc00003.1.g02220.1.sm.mkhc, Zjn_sc00028.1.g02970.1.sm.mkhc, Zjn_sc00045.1.g01390.1.sm.mk, Zjn_sc00009.1.g09050.1.sm.mk, Zjn_sc00014.1.g00570.1.am.mk, Zjn_sc01144.1.g00010.1.sm.mkhc, Zjn_sc00036.1.g02890.1.sm.mk, Zjn_sc00014.1.g06840.1.sm.mkhc,
Zjn_sc00067.1.g00540.1.am.mk, Zjn_sc00034.1.g01290.1.am.mk, Zjn_sc00012.1.g07850.1.am.mk, Zjn_sc00011.1.g03800.1.am.mk, Zjn_sc00006.1.g05700.1.sm.mkhc, Zjn_sc00014.1.g02250.1.sm.mk, Zjn_sc00007.1.g05710.1.am.mk, Zjn_sc00044.1.g05170.1.am.mkhc, Zjn_sc00010.1.g02900.1.am.mk, Zjn_sc00040.1.g02950.1.am.mk, Zjn_sc00001.1.g08680.1.sm.mkhc, Zjn_sc00009.1.g00800.1.sm.mk, Zjn_sc00004.1.g03060.1.am.mk, Zjn_sc00005.1.g06590.1.am.mk, Zjn_sc00028.1.g04410.1.sm.mk, Zjn_sc00063.1.g03330.1.am.mk, Zjn_sc01522.1.g00010.1.am.mk, Zjn_sc00009.1.g10830.1.sm.mk, Zjn_sc00043.1.g02480.1.sm.mkhc, Zjn_sc00003.1.g01440.1.sm.mk, Zjn_sc00028.1.g03130.1.am.mk

Multi-process regulation > calcium-dependent signalling > SnRK2-interacting calcium sensor activities (5):
Zjn_sc00002.1.g08060.1.am.mkhc Zjn_sc00015.1.g05120.1.am.mk Zjn_sc00079.1.g00110.1.sm.mkhc Zjn_sc00103.1.g00420.1.am.mk Zjn_sc00225.1.g00120.1.am.mk

Multi-process regulation > calcium-dependent signalling > calcium sensor and kinase (CPK) (15):
- Zjn_sc00008.1.g10620.1.am.mkhc
- Zjn_sc00009.1.g07620.1.sm.mkhc
- Zjn_sc00009.1.g09060.1.sm.mk
- Zjn_sc00012.1.g07850.1.am.mk
- Zjn_sc00013.1.g06550.1.sm.mkhc
- Zjn_sc00014.1.g06840.1.sm.mkhc
- Zjn_sc00015.1.g07010.1.am.mk
- Zjn_sc00027.1.g00510.1.am.mkhc
- Zjn_sc00028.1.g03130.1.am.mk
- Zjn_sc00036.1.g01930.1.am.mkhc
- Zjn_sc00040.1.g02880.1.am.mk
- Zjn_sc00045.1.g04910.1.sm.mkhc
- Zjn_sc00066.1.g00090.1.sm.mk
- Zjn_sc00067.1.g00430.1.sm.mk
- Zjn_sc00070.1.g00250.1.sm.mk

Multi-process regulation > calcium-dependent signalling > calcium sensor and kinase (CCaMK) (1):
- Zjn_sc00027.1.g06310.1.am.mkhc

Multi-process regulation > calcium-dependent signalling > CBL-CIPK calcium sensor and kinase complex (34):
- Zjn_sc00047.1.g00610.1.sm.mkhc
- Zjn_sc00105.1.g01730.1.am.mk
- Zjn_sc00009.1.g11290.1.sm.mkhc
- Zjn_sc00028.1.g04040.1.am.mkhc
- Zjn_sc00015.1.g02140.1.sm.mk
- Zjn_sc00043.1.g03680.1.am.mk
- Zjn_sc00065.1.g02110.1.sm.mkhc
- Zjn_sc00011.1.g01520.1.sm.mkhc
- Zjn_sc00040.1.g00480.1.am.mk
- Zjn_sc00036.1.g03860.1.sm.mkhc
- Zjn_sc00132.1.g00700.1.sm.mk
- Zjn_sc00038.1.g00040.1.sm.mk
- Zjn_sc00097.1.g01290.1.sm.mkhc
- Zjn_sc00012.1.g09090.1.sm.mk
- Zjn_sc00039.1.g03080.1.am.mk
- Zjn_sc00028.1.g01840.1.am.mkhc
- Zjn_sc00027.1.g03580.1.am.mkhc
- Zjn_sc00051.1.g02270.1.sm.mkhc
- Zjn_sc00148.1.g00540.1.sm.mkhc
- Zjn_sc00088.1.g02210.1.sm.mkhc
- Zjn_sc00075.1.g01270.1.am.mk
- Zjn_sc00005.1.g02760.1.sm.mkhc
- Zjn_sc00001.1.g00950.1.am.mk
- Zjn_sc00092.1.g00030.1.sm.mkhc
- Zjn_sc00001.1.g00930.1.cf.mkhc
- Zjn_sc00088.1.g01840.1.am.mk
- Zjn_sc00038.1.g03610.1.sm.mkhc
- Zjn_sc00018.1.g07280.1.sm.mk
- Zjn_sc00065.1.g01880.1.am.mk
- Zjn_sc00026.1.g01470.1.sm.mk
- Zjn_sc00040.1.g00490.1.sm.mkhc
- Zjn_sc00043.1.g03690.1.am.mk
- Zjn_sc00092.1.g00020.1.sm.mkhc
- Zjn_sc00019.1.g02560.1.am.mk

Identifier: 27.7
Parent bin: Multi-process regulation
Child terms with annotated genes: Multi-process regulation > calcium-dependent signalling > calcium sensor (CaM) (7); Multi-process regulation > calcium-dependent signalling > calcium sensor (CML) (71); Multi-process regulation > calcium-dependent signalling > SnRK2-interacting calcium sensor activities (5); Multi-process regulation > calcium-dependent signalling > calcium sensor and kinase (CPK) (15); Multi-process regulation > calcium-dependent signalling > calcium sensor and kinase (CCaMK) (1); Multi-process regulation > calcium-dependent signalling > CBL-CIPK calcium sensor and kinase complex (34)
